One subsystem of EMBL GEMs Acetobacterium dehalogenans DSM 11527, a genome-scale metabolic model of Acetobacterium dehalogenans DSM 11527: 4 reactions and 4 genes.
The model file names no subsystems; reactions are grouped by the subsystem or pathway that their identifiers have in BiGG, VMH, KEGG or MetaCyc, so a group may be only a fragment of its pathway.

1. Adenylate kinase (Inorganic triphosphate), EC 2.7.4.3
   AMP + Inorganic triphosphate ⇌ ADP + Diphosphate  (cytosol)
   Genes: WP_026393617.1 or WP_026394761.1

2. CTP synthase  NH3, EC 6.3.4.2
   ATP + Ammonium + UTP → ADP + CTP + 2 H+ + Phosphate  (cytosol)
   Genes: WP_026394682.1

3. Nicotinamide adenine dinucleotide phosphate cyclase
   NADP+ → NMN + 3',5'-cyclic adenosine monophosphate-2'-phosphate  (cytosol)
   Genes: WP_035355454.1

4. 3',5'-cyclic adenylate-2'-phosphate 2'-phosphatase
   H2O + 3',5'-cyclic adenosine monophosphate-2'-phosphate → CAMP + H+ + Phosphate  (cytosol)

Genes: WP_026393617.1, WP_026394761.1, WP_026394682.1, WP_035355454.1

Subsystem: Nucleotide Metabolism